L-histidine biosynthesis in Methylobacterium currus

Class: Amino-acid biosynthesis. Proteins placed by automatic annotation (unreviewed entries).

Sub-pathway: L-histidine from 5-phospho-alpha-D-ribose 1-diphosphate
Step 1 of 9: ATP phosphoribosyltransferase (EC 2.4.2.17). Genes: hisG (DA075_16380, A0A2R4WTP5)
  1-(5-phospho-beta-D-ribosyl)-ATP + diphosphate = 5-phospho-alpha-D-ribose 1-diphosphate + ATP [RHEA:18473]
Step 2 of 9: phosphoribosyl-ATP diphosphatase (EC 3.6.1.31). Genes: hisE (DA075_15145, A0A2R4WKR1)
  1-(5-phospho-beta-D-ribosyl)-ATP + H2O = 1-(5-phospho-beta-D-ribosyl)-5'-AMP + diphosphate + H(+) [RHEA:22828]
Step 3 of 9: phosphoribosyl-AMP cyclohydrolase (EC 3.5.4.19); phosphoribosyl-ATP diphosphatase (EC 3.6.1.31). Genes: hisI (DA075_32705, A0A2R4WVR6), hisI (DA075_35100, A0A2R4WX47), hisI (DA075_35130, A0A2R4WX52)
  1-(5-phospho-beta-D-ribosyl)-5'-AMP + H2O = 1-(5-phospho-beta-D-ribosyl)-5-[(5-phospho-beta-D-ribosylamino)methylideneamino]imidazole-4-carboxamide [RHEA:20049]
  1-(5-phospho-beta-D-ribosyl)-ATP + H2O = 1-(5-phospho-beta-D-ribosyl)-5'-AMP + diphosphate + H(+) [RHEA:22828]
Step 4 of 9: 1-(5-phosphoribosyl)-5-[(5-phosphoribosylamino)methylideneamino]imidazole-4-carboxamide isomerase (EC 5.3.1.16). Genes: hisA (DA075_15155, A0A2R4WKN6)
  1-(5-phospho-beta-D-ribosyl)-5-[(5-phospho-beta-D-ribosylamino)methylideneamino]imidazole-4-carboxamide = 5-[(5-phospho-1-deoxy-D-ribulos-1-ylimino)methylamino]-1-(5-phospho-beta-D-ribosyl)imidazole-4-carboxamide [RHEA:15469]
Step 5 of 9: imidazole glycerol-phosphate synthase (EC 4.3.2.10). Genes: hisF (DA075_15150, A0A2R4WKQ5)
  5-[(5-phospho-1-deoxy-D-ribulos-1-ylimino)methylamino]-1-(5-phospho-beta-D-ribosyl)imidazole-4-carboxamide + L-glutamine = D-erythro-1-(imidazol-4-yl)glycerol 3-phosphate + 5-amino-1-(5-phospho-beta-D-ribosyl)imidazole-4-carboxamide + L-glutamate + H(+) [RHEA:24793]
Step 5 of 9: imidazole glycerol-phosphate synthase (EC 4.3.2.10); glutaminase (EC 3.5.1.2). Genes: hisH (DA075_15160, A0A2R4WKN4)
  5-[(5-phospho-1-deoxy-D-ribulos-1-ylimino)methylamino]-1-(5-phospho-beta-D-ribosyl)imidazole-4-carboxamide + L-glutamine = D-erythro-1-(imidazol-4-yl)glycerol 3-phosphate + 5-amino-1-(5-phospho-beta-D-ribosyl)imidazole-4-carboxamide + L-glutamate + H(+) [RHEA:24793]
  L-glutamine + H2O = L-glutamate + NH4(+) [RHEA:15889]
Step 6 of 9: imidazoleglycerol-phosphate dehydratase (EC 4.2.1.19). Genes: hisB (DA075_15170, A0A2R4WKP6)
  D-erythro-1-(imidazol-4-yl)glycerol 3-phosphate = 3-(imidazol-4-yl)-2-oxopropyl phosphate + H2O [RHEA:11040]
Step 7 of 9: histidinol-phosphate transaminase (EC 2.6.1.9). Genes: hisC (DA075_13245, A0A2R4WJN7)
  L-histidinol phosphate + 2-oxoglutarate = 3-(imidazol-4-yl)-2-oxopropyl phosphate + L-glutamate [RHEA:23744]
Step 9 of 9: histidinol dehydrogenase (EC 1.1.1.23). Genes: hisD (DA075_12195, A0A2R4WJ57)
  L-histidinol + 2 NAD(+) + H2O = L-histidine + 2 NADH + 3 H(+) [RHEA:20641]
